L-lysine biosynthesis via DAP pathway in gamma proteobacterium HTCC2207

Class: Amino-acid biosynthesis. Proteins placed by automatic annotation (unreviewed entries).

Sub-pathway: (S)-tetrahydrodipicolinate from L-aspartate
Step 1 of 4: aspartate kinase (EC 2.7.2.4). Genes: GB2207_03714 (Q1YR95)
  L-aspartate + ATP = 4-phospho-L-aspartate + ADP [RHEA:23776]
Step 2 of 4: aspartate-semialdehyde dehydrogenase (EC 1.2.1.11). Genes: asd (GB2207_02362, Q1YT77)
  L-aspartate 4-semialdehyde + phosphate + NADP(+) = 4-phospho-L-aspartate + NADPH + H(+) [RHEA:24284]
Step 3 of 4: 4-hydroxy-tetrahydrodipicolinate synthase (EC 4.3.3.7). Genes: dapA (GB2207_02057, Q1YTD8)
  L-aspartate 4-semialdehyde + pyruvate = (2S,4S)-4-hydroxy-2,3,4,5-tetrahydrodipicolinate + H2O + H(+) [RHEA:34171]
Step 4 of 4: 4-hydroxy-tetrahydrodipicolinate reductase (EC 1.17.1.8). Genes: dapB (GB2207_10718, Q1YSX3)
  (S)-2,3,4,5-tetrahydrodipicolinate + NADP(+) + H2O = (2S,4S)-4-hydroxy-2,3,4,5-tetrahydrodipicolinate + NADPH + H(+) [RHEA:35331]
  (S)-2,3,4,5-tetrahydrodipicolinate + NAD(+) + H2O = (2S,4S)-4-hydroxy-2,3,4,5-tetrahydrodipicolinate + NADH + H(+) [RHEA:35323]

Sub-pathway: LL-2,6-diaminopimelate from (S)-tetrahydrodipicolinate (succinylase route)
Step 1 of 3: 2,3,4,5-tetrahydropyridine-2,6-dicarboxylate N-succinyltransferase (EC 2.3.1.117). Genes: dapD (GB2207_01092, Q1YTY1)
  (S)-2,3,4,5-tetrahydrodipicolinate + succinyl-CoA + H2O = (S)-2-succinylamino-6-oxoheptanedioate + CoA [RHEA:17325]
Step 3 of 3: succinyl-diaminopimelate desuccinylase (EC 3.5.1.18). Genes: dapE (GB2207_02027, Q1YTE4)
  N-succinyl-(2S,6S)-2,6-diaminopimelate + H2O = (2S,6S)-2,6-diaminopimelate + succinate [RHEA:22608]

Sub-pathway: DL-2,6-diaminopimelate from LL-2,6-diaminopimelate
Step 1 of 1: diaminopimelate epimerase (EC 5.1.1.7). Genes: dapF (GB2207_10843, Q1YSU8)
  (2S,6S)-2,6-diaminopimelate = meso-2,6-diaminopimelate [RHEA:15393]

Sub-pathway: L-lysine from DL-2,6-diaminopimelate
Step 1 of 1: diaminopimelate decarboxylase (EC 4.1.1.20). Genes: lysA (GB2207_10848, Q1YSU7)
  meso-2,6-diaminopimelate + H(+) = L-lysine + CO2 [RHEA:15101]
